Steroid hormone biosynthesis in unclassified Odoribacteraceae (metagenomic species pangenome msp_0827)
Subsystem of Gut microbiome atlas model msp_0827, a genome-scale metabolic model of unclassified Odoribacteraceae (metagenomic species pangenome msp_0827). It holds 4 reactions.
The model file names no subsystems; reactions are grouped by the subsystem or pathway that their identifiers have in BiGG, VMH, KEGG or MetaCyc, so a group may be only a fragment of its pathway.

reaction | equation | compartment | EC | gene rule | PMID
3beta-Hydroxyandrost-5-en-17-one 3-sulfate sulfohydrolase | H2O + Dehydroepiandrosterone sulfate → Sulfate + H+ + DHA | cytosol | 3.1.6.2 | - | -
Cholesterol-sulfate sulfohydrolase | Sulfate + Cholesterol ⇌ H2O + Cholesterol sulfate | cytosol | 3.1.6.2 | - | -
Pregnenolone-sulfate sulfohydrolase | Sulfate + Pregnenolone ⇌ H2O + Pregnenolone sulfate | cytosol | 3.1.6.2 | - | -
Estrone 3-sulfate sulfohydrolase | H2O + Estrone 3-sulfate → Sulfate + H+ + Estrone | cytosol | 3.1.6.1 | - | -